Glycolysis in Eremomyces bilateralis CBS 781.70

Class: Carbohydrate degradation. Proteins placed by automatic annotation (unreviewed entries).

Sub-pathway: D-glyceraldehyde 3-phosphate and glycerone phosphate from D-glucose
Step 1 of 4: hexokinase (EC 2.7.1.1). Genes: P152DRAFT_454379 (A0A6G1GDM0)
  a D-hexose + ATP = a D-hexose 6-phosphate + ADP + H(+) [RHEA:22740]
  D-fructose + ATP = D-fructose 6-phosphate + ADP + H(+) [RHEA:16125]
Step 2 of 4: glucose-6-phosphate isomerase (EC 5.3.1.9). Genes: pgi (P152DRAFT_457603, A0A6G1G5M1)
  alpha-D-glucose 6-phosphate = beta-D-fructose 6-phosphate [RHEA:11816]
Step 3 of 4: 6-phosphofructokinase (EC 2.7.1.11). Genes: P152DRAFT_247103 (A0A6G1GAL6)
  beta-D-fructose 6-phosphate + ATP = beta-D-fructose 1,6-bisphosphate + ADP + H(+) [RHEA:16109]
Step 4 of 4: fructose-bisphosphate aldolase (EC 4.1.2.13). Genes: P152DRAFT_459929 (A0A6G1FZ36)
  beta-D-fructose 1,6-bisphosphate = D-glyceraldehyde 3-phosphate + dihydroxyacetone phosphate [RHEA:14729]

Sub-pathway: D-glyceraldehyde 3-phosphate from glycerone phosphate
Step 1 of 1: triose-phosphate isomerase (EC 5.3.1.1). Genes: P152DRAFT_248821 (A0A6G1GB13)
  D-glyceraldehyde 3-phosphate = dihydroxyacetone phosphate [RHEA:18585]

Sub-pathway: pyruvate from D-glyceraldehyde 3-phosphate
Step 1 of 5: glyceraldehyde-3-phosphate dehydrogenase (phosphorylating) (EC 1.2.1.12); glyceraldehyde-3-phosphate dehydrogenase (NAD(P)(+)) (phosphorylating) (EC 1.2.1.59). Genes: P152DRAFT_467941 (A0A6G1FX26)
  D-glyceraldehyde 3-phosphate + phosphate + NAD(+) = (2R)-3-phospho-glyceroyl phosphate + NADH + H(+) [RHEA:10300]
Step 3 of 5: phosphoglycerate mutase (2,3-diphosphoglycerate-dependent) (EC 5.4.2.11); phosphoglycerate mutase (2,3-diphosphoglycerate-independent) (EC 5.4.2.12). Genes: P152DRAFT_459661 (A0A6G1G011)
  (2R)-2-phosphoglycerate = (2R)-3-phosphoglycerate [RHEA:15901]
Step 4 of 5: phosphopyruvate hydratase (EC 4.2.1.11). Genes: P152DRAFT_455598 (A0A6G1GCQ9)
  (2R)-2-phosphoglycerate = phosphoenolpyruvate + H2O [RHEA:10164]
Step 5 of 5: pyruvate kinase (EC 2.7.1.40). Genes: P152DRAFT_475653 (A0A6G1FXC8)
  pyruvate + ATP = phosphoenolpyruvate + ADP + H(+) [RHEA:18157]

Not placed at a step:
Other members. Genes: P152DRAFT_405044 (A0A6G1FSD0), P152DRAFT_391254 (A0A6G1GA94)
